# Furfural degradation - Kaustia mangrovi
KEGG pathway kmn00365
Organism: Kaustia mangrovi (Prokaryotes > Bacteria > Alphaproteobacteria > Kaustia)
Projected from a reference pathway through KEGG orthologs, so not all of it need apply to this organism.
Class: Metabolism > Xenobiotics biodegradation and metabolism

Reactions
2-Furoate => 2-Furoyl-CoA. ATP + 2-Furoate + CoA <=> AMP + Diphosphate + 2-Furoyl-CoA (R02986, EC 6.2.1.31). Catalysed by 2-furoate---CoA ligase: HW532_18845.
2-Furoyl-CoA => S-(5-Hydroxy-2-furoyl)-CoA. 2-Furoyl-CoA + Acceptor + H2O <=> S-(5-Hydroxy-2-furoyl)-CoA + Reduced acceptor (R02987, EC 1.3.99.8). Catalysed by 2-furoyl-CoA dehydrogenase large subunit: HW532_18830; 2-furoyl-CoA dehydrogenase FAD binding subunit: HW532_18835; 2-furoyl-CoA dehydrogenase 2Fe-2S iron sulfur subunit: HW532_18840.
2-Oxoglutaryl-CoA => 2-Oxoglutarate. 2-Oxoglutaryl-CoA + H2O <=> 2-Oxoglutarate + CoA (R10210). Catalysed by 2-oxoglutaroyl-CoA hydrolase: HW532_18850.
